MapMan bin: Cell wall organisation > cell wall proteins > expansin activities > alpha-class expansin
Species: Durio zibethinus
Database: MapMan bin assignment (PLAZA 5.0)
Identifier: 21.4.2.1
Parent bin: Cell wall organisation > cell wall proteins > expansin activities

Genes assigned to this bin (38):
- Duzib041G0473
- Duzib068G0074
- Duzib068G1383
- Duzib093G0855
- Duzib093G2218
- Duzib093G2246
- Duzib106G0058
- Duzib106G1637
- Duzib114G0097
- Duzib114G0646
- Duzib116G0876
- Duzib128G0071
- Duzib128G0485
- Duzib128G1550
- Duzib128G1773
- Duzib132G0697
- Duzib133G1557
- Duzib138G0890
- Duzib138G1157
- Duzib147G0943
- Duzib150G1459
- Duzib151G1133
- Duzib168G1103
- Duzib168G1966
- Duzib170G0705
- Duzib177G0433
- Duzib187G1670
- Duzib205G0095
- Duzib205G0303
- Duzib213G0263
- Duzib248G0449
- Duzib251G0281
- Duzib264G0632
- Duzib264G0702
- Duzib264G0745
- Duzib264G1137
- Duzib268G1451
- Duzib268G1635
